Cytoskeleton organisation > nuclear dynamics > nuclear shape determination > CRWN-interacting protein (KAKU4)
Brachypodium distachyon, MapMan bin assignment (PLAZA 5.0)

Identifier: 20.4.3.2
Parent bin: Cytoskeleton organisation > nuclear dynamics > nuclear shape determination

Genes assigned to this bin (3):
- LOC100826502 (uncharacterized LOC100826502)
- LOC100842057 (nuclear pore complex protein NUP1)
- LOC100846879 (uncharacterized LOC100846879)
